Hydrogen sulfide biosynthesis in Bombella intestini

Class: Sulfur metabolism. Proteins placed by automatic annotation (unreviewed entries).

Sub-pathway: sulfite from sulfate
Step 1 of 3: sulfate adenylyltransferase (EC 2.7.7.4); adenylyl-sulfate kinase (EC 2.7.1.25). Genes: cysC (AL01_08415, A0A1S8GNU9)
  sulfate + ATP + H(+) = adenosine 5'-phosphosulfate + diphosphate [RHEA:18133]
  adenosine 5'-phosphosulfate + ATP = 3'-phosphoadenylyl sulfate + ADP + H(+) [RHEA:24152]
